Fatty acid beta-oxidation in Limibacillus halophilus

Class: Lipid metabolism. Proteins placed by automatic annotation (unreviewed entries).

Member: 3-hydroxyacyl-CoA dehydrogenase (EC 1.1.1.35). Genes: FHR98_000342 (A0A839SMF4)
  a (3S)-3-hydroxyacyl-CoA + NAD(+) = a 3-oxoacyl-CoA + NADH + H(+) [RHEA:22432]
